Proline biosynthesis in Candidatus Heimdallarchaeota archaeon bin272

Genome GCA_020348965.1 (Asgardarchaeota); 1 of 4 orthologous groups present.

- ProC, Pyrroline-5-carboxylate reductase (COG0345; EC 1.5.1.2): JSV04_01160 (UCE13798.1, 281 aa)
Not found in this genome: ProB (COG0263), ProA (COG0014), OCDMu (COG2423)
